Organism: Solemya velesiana gill symbiont. Proteins placed by automatic annotation (unreviewed entries).

Sub-pathway: L-serine from 3-phospho-D-glycerate
Step 2 of 3: phosphoserine transaminase (EC 2.6.1.52). Genes: serC (BOW51_07560, A0A1T2KU14)
  O-phospho-L-serine + 2-oxoglutarate = 3-phosphooxypyruvate + L-glutamate [RHEA:14329]
  4-(phosphooxy)-L-threonine + 2-oxoglutarate = (R)-3-hydroxy-2-oxo-4-phosphooxybutanoate + L-glutamate [RHEA:16573]
Step 3 of 3: phosphoserine phosphatase (EC 3.1.3.3). Genes: BOW51_10390 (A0A1T2KSD3)
  O-phospho-L-serine + H2O = L-serine + phosphate [RHEA:21208]
  O-phospho-D-serine + H2O = D-serine + phosphate [RHEA:24873]

Pathway: L-serine biosynthesis (amino-acid biosynthesis) in Solemya velesiana gill symbiont.
